Heparan sulfate biosynthesis in Adineta ricciae

Class: Glycan metabolism. Proteins placed by automatic annotation (unreviewed entries).

Member: protein xylosyltransferase (EC 2.4.2.26). Genes: XAT740_LOCUS11878 (A0A814EWT9)
  L-seryl-[protein] + UDP-alpha-D-xylose = 3-O-(beta-D-xylosyl)-L-seryl-[protein] + UDP + H(+) [RHEA:50192]
Other members. Genes: XAT740_LOCUS15848 (A0A814KHE1), XAT740_LOCUS15870 (A0A814KI58)
